Regulon: ORUFI03G43580 targets (part 4 of 8)
Species: Oryza rufipogon
Database: PlantRegMap
Method: promoter scan with the factor's binding motif, no further support

Genes with the motif in their promoter, continued:
ORUFI04G00430, ORUFI04G00460, ORUFI04G00500, ORUFI04G00510, ORUFI04G00520, ORUFI04G00550, ORUFI04G00570, ORUFI04G00580, ORUFI04G00590, ORUFI04G00600, ORUFI04G00670, ORUFI04G00680, ORUFI04G00690, ORUFI04G00710, ORUFI04G00820, ORUFI04G00860, ORUFI04G00870, ORUFI04G00920, ORUFI04G00930, ORUFI04G00940, ORUFI04G00980, ORUFI04G00990, ORUFI04G01020, ORUFI04G01080, ORUFI04G01150,
ORUFI04G01260, ORUFI04G01300, ORUFI04G01350, ORUFI04G01360, ORUFI04G01430, ORUFI04G01440, ORUFI04G01470, ORUFI04G01490, ORUFI04G01550, ORUFI04G01590, ORUFI04G01620, ORUFI04G01630, ORUFI04G01700, ORUFI04G01710, ORUFI04G01740, ORUFI04G01750, ORUFI04G01760, ORUFI04G01770, ORUFI04G01830, ORUFI04G01850, ORUFI04G01900, ORUFI04G01960, ORUFI04G01970, ORUFI04G02000, ORUFI04G02020,
ORUFI04G02220, ORUFI04G02230, ORUFI04G02290, ORUFI04G02300, ORUFI04G02410, ORUFI04G02460, ORUFI04G02470, ORUFI04G02540, ORUFI04G02580, ORUFI04G02670, ORUFI04G02800, ORUFI04G02820, ORUFI04G02880, ORUFI04G02890, ORUFI04G02920, ORUFI04G02930, ORUFI04G02960, ORUFI04G02970, ORUFI04G03020, ORUFI04G03030, ORUFI04G03040, ORUFI04G03070, ORUFI04G03140, ORUFI04G03170, ORUFI04G03200,
ORUFI04G03290, ORUFI04G03310, ORUFI04G03320, ORUFI04G03350, ORUFI04G03400, ORUFI04G03410, ORUFI04G03440, ORUFI04G03460, ORUFI04G03500, ORUFI04G03600, ORUFI04G03610, ORUFI04G03630, ORUFI04G03660, ORUFI04G03720, ORUFI04G03740, ORUFI04G03790, ORUFI04G03860, ORUFI04G03890, ORUFI04G03960, ORUFI04G03970, ORUFI04G03980, ORUFI04G04020, ORUFI04G04070, ORUFI04G04090, ORUFI04G04130,
ORUFI04G04160, ORUFI04G04170, ORUFI04G04230, ORUFI04G04310, ORUFI04G04330, ORUFI04G04340, ORUFI04G04370, ORUFI04G04390, ORUFI04G04410, ORUFI04G04440, ORUFI04G04450, ORUFI04G04480, ORUFI04G04490, ORUFI04G04560, ORUFI04G04570, ORUFI04G04580, ORUFI04G04600, ORUFI04G04640, ORUFI04G04690, ORUFI04G04720, ORUFI04G04730, ORUFI04G04810, ORUFI04G04820, ORUFI04G04840, ORUFI04G04860,
ORUFI04G04910, ORUFI04G04940, ORUFI04G04950, ORUFI04G05000, ORUFI04G05010, ORUFI04G05060, ORUFI04G05090, ORUFI04G05100, ORUFI04G05110, ORUFI04G05120, ORUFI04G05160, ORUFI04G05250, ORUFI04G05270, ORUFI04G05350, ORUFI04G05380, ORUFI04G05400, ORUFI04G05410, ORUFI04G05460, ORUFI04G05490, ORUFI04G05530, ORUFI04G05570, ORUFI04G05630, ORUFI04G05640, ORUFI04G05660, ORUFI04G05740,
ORUFI04G05750, ORUFI04G05760, ORUFI04G05770, ORUFI04G05800, ORUFI04G05890, ORUFI04G05930, ORUFI04G05940, ORUFI04G05950, ORUFI04G05960, ORUFI04G05970, ORUFI04G06070, ORUFI04G06110, ORUFI04G06150, ORUFI04G06160, ORUFI04G06170, ORUFI04G06310, ORUFI04G06340, ORUFI04G06410, ORUFI04G06480, ORUFI04G06510, ORUFI04G06560, ORUFI04G06620, ORUFI04G06630, ORUFI04G06640, ORUFI04G06650,
ORUFI04G06660, ORUFI04G06670, ORUFI04G06700, ORUFI04G06710, ORUFI04G06780, ORUFI04G06830, ORUFI04G06880, ORUFI04G06890, ORUFI04G06910, ORUFI04G06920, ORUFI04G06970, ORUFI04G06980, ORUFI04G07010, ORUFI04G07040, ORUFI04G07050, ORUFI04G07070, ORUFI04G07080, ORUFI04G07120, ORUFI04G07140, ORUFI04G07160, ORUFI04G07200, ORUFI04G07210, ORUFI04G07220, ORUFI04G07250, ORUFI04G07260,
ORUFI04G07290, ORUFI04G07330, ORUFI04G07390, ORUFI04G07400, ORUFI04G07450, ORUFI04G07480, ORUFI04G07490, ORUFI04G07520, ORUFI04G07550, ORUFI04G07580, ORUFI04G07600, ORUFI04G07630, ORUFI04G07690, ORUFI04G07700, ORUFI04G07730, ORUFI04G07740, ORUFI04G07810, ORUFI04G07880, ORUFI04G07890, ORUFI04G07900, ORUFI04G07920, ORUFI04G07950, ORUFI04G07990, ORUFI04G08010, ORUFI04G08020,
ORUFI04G08070, ORUFI04G08090, ORUFI04G08110, ORUFI04G08120, ORUFI04G08130, ORUFI04G08140, ORUFI04G08150, ORUFI04G08160, ORUFI04G08200, ORUFI04G08290, ORUFI04G08300, ORUFI04G08340, ORUFI04G08370, ORUFI04G08410, ORUFI04G08430, ORUFI04G08440, ORUFI04G08510, ORUFI04G08520, ORUFI04G08580, ORUFI04G08590, ORUFI04G08600, ORUFI04G08640, ORUFI04G08660, ORUFI04G08680, ORUFI04G08720,
ORUFI04G08740, ORUFI04G08770, ORUFI04G08830, ORUFI04G08880, ORUFI04G08910, ORUFI04G08940, ORUFI04G08970, ORUFI04G08980, ORUFI04G08990, ORUFI04G09080, ORUFI04G09120, ORUFI04G09190, ORUFI04G09230, ORUFI04G09290, ORUFI04G09310, ORUFI04G09320, ORUFI04G09330, ORUFI04G09400, ORUFI04G09410, ORUFI04G09420, ORUFI04G09430, ORUFI04G09440, ORUFI04G09450, ORUFI04G09510, ORUFI04G09540,
ORUFI04G09570, ORUFI04G09580, ORUFI04G09590, ORUFI04G09600, ORUFI04G09660, ORUFI04G09670, ORUFI04G09690, ORUFI04G09730, ORUFI04G09750, ORUFI04G09780, ORUFI04G09790, ORUFI04G09800, ORUFI04G09830, ORUFI04G09890, ORUFI04G09900, ORUFI04G09910, ORUFI04G09940, ORUFI04G09950, ORUFI04G09970, ORUFI04G09980, ORUFI04G09990, ORUFI04G10010, ORUFI04G10040, ORUFI04G10060, ORUFI04G10070,
ORUFI04G10110, ORUFI04G10140, ORUFI04G10150, ORUFI04G10270, ORUFI04G10330, ORUFI04G10480, ORUFI04G10540, ORUFI04G10560, ORUFI04G10580, ORUFI04G10690, ORUFI04G10720, ORUFI04G10730, ORUFI04G10750, ORUFI04G10770, ORUFI04G10780, ORUFI04G10810, ORUFI04G10830, ORUFI04G10850, ORUFI04G10930, ORUFI04G10940, ORUFI04G10950, ORUFI04G10980, ORUFI04G11020, ORUFI04G11060, ORUFI04G11100,
ORUFI04G11120, ORUFI04G11130, ORUFI04G11140, ORUFI04G11180, ORUFI04G11190, ORUFI04G11200, ORUFI04G11250, ORUFI04G11260, ORUFI04G11300, ORUFI04G11330, ORUFI04G11350, ORUFI04G11360, ORUFI04G11380, ORUFI04G11440, ORUFI04G11490, ORUFI04G11520, ORUFI04G11540, ORUFI04G11580, ORUFI04G11600, ORUFI04G11680, ORUFI04G11710, ORUFI04G11730, ORUFI04G11740, ORUFI04G11770, ORUFI04G11800,
ORUFI04G11820, ORUFI04G11850, ORUFI04G11870, ORUFI04G11900, ORUFI04G11910, ORUFI04G11940, ORUFI04G11950, ORUFI04G11960, ORUFI04G11990, ORUFI04G12010, ORUFI04G12030, ORUFI04G12100, ORUFI04G12150, ORUFI04G12190, ORUFI04G12200, ORUFI04G12210, ORUFI04G12220, ORUFI04G12240, ORUFI04G12310, ORUFI04G12370, ORUFI04G12410, ORUFI04G12450, ORUFI04G12470, ORUFI04G12490, ORUFI04G12530,
ORUFI04G12560, ORUFI04G12630, ORUFI04G12650, ORUFI04G12680, ORUFI04G12690, ORUFI04G12710, ORUFI04G12720, ORUFI04G12730, ORUFI04G12740, ORUFI04G12750, ORUFI04G12810, ORUFI04G12840, ORUFI04G12880, ORUFI04G12890, ORUFI04G12960, ORUFI04G12970, ORUFI04G12990, ORUFI04G13010, ORUFI04G13030, ORUFI04G13070, ORUFI04G13110, ORUFI04G13120, ORUFI04G13130, ORUFI04G13150, ORUFI04G13160,
ORUFI04G13180, ORUFI04G13190, ORUFI04G13250, ORUFI04G13300, ORUFI04G13310, ORUFI04G13340, ORUFI04G13350, ORUFI04G13380, ORUFI04G13390, ORUFI04G13400, ORUFI04G13420, ORUFI04G13490, ORUFI04G13500, ORUFI04G13520, ORUFI04G13530, ORUFI04G13540, ORUFI04G13560, ORUFI04G13570, ORUFI04G13640, ORUFI04G13650, ORUFI04G13670, ORUFI04G13710, ORUFI04G13730, ORUFI04G13750, ORUFI04G13770,
ORUFI04G13780, ORUFI04G13790, ORUFI04G13800, ORUFI04G13860, ORUFI04G13890, ORUFI04G13960, ORUFI04G13990, ORUFI04G14000, ORUFI04G14010, ORUFI04G14030, ORUFI04G14070, ORUFI04G14080, ORUFI04G14100, ORUFI04G14110, ORUFI04G14120, ORUFI04G14130, ORUFI04G14150, ORUFI04G14170, ORUFI04G14220, ORUFI04G14240, ORUFI04G14250, ORUFI04G14260, ORUFI04G14280, ORUFI04G14320, ORUFI04G14350,
ORUFI04G14370, ORUFI04G14380, ORUFI04G14390, ORUFI04G14400, ORUFI04G14420, ORUFI04G14430, ORUFI04G14480, ORUFI04G14490, ORUFI04G14500, ORUFI04G14520, ORUFI04G14540, ORUFI04G14550, ORUFI04G14570, ORUFI04G14580, ORUFI04G14600, ORUFI04G14610, ORUFI04G14620, ORUFI04G14630, ORUFI04G14640, ORUFI04G14650, ORUFI04G14660, ORUFI04G14680, ORUFI04G14690, ORUFI04G14760, ORUFI04G14770,
ORUFI04G14780, ORUFI04G14790, ORUFI04G14800, ORUFI04G14830, ORUFI04G14840, ORUFI04G14860, ORUFI04G14870, ORUFI04G14880, ORUFI04G14890, ORUFI04G14910, ORUFI04G14950, ORUFI04G14970, ORUFI04G14980, ORUFI04G15010, ORUFI04G15030, ORUFI04G15090, ORUFI04G15100, ORUFI04G15120, ORUFI04G15130, ORUFI04G15140, ORUFI04G15170, ORUFI04G15210, ORUFI04G15230, ORUFI04G15250, ORUFI04G15270,
ORUFI04G15280, ORUFI04G15320, ORUFI04G15340, ORUFI04G15350, ORUFI04G15430, ORUFI04G15440, ORUFI04G15450, ORUFI04G15460, ORUFI04G15490, ORUFI04G15560, ORUFI04G15580, ORUFI04G15600, ORUFI04G15620, ORUFI04G15650, ORUFI04G15660, ORUFI04G15670, ORUFI04G15690, ORUFI04G15700, ORUFI04G15730, ORUFI04G15740, ORUFI04G15770, ORUFI04G15790, ORUFI04G15800, ORUFI04G15830, ORUFI04G15840,
ORUFI04G15850, ORUFI04G15860, ORUFI04G15900, ORUFI04G15910, ORUFI04G15920, ORUFI04G15930, ORUFI04G15960, ORUFI04G15980, ORUFI04G16040, ORUFI04G16070, ORUFI04G16080, ORUFI04G16090, ORUFI04G16150, ORUFI04G16190, ORUFI04G16210, ORUFI04G16250, ORUFI04G16260, ORUFI04G16300, ORUFI04G16310, ORUFI04G16350, ORUFI04G16380, ORUFI04G16460, ORUFI04G16470, ORUFI04G16480, ORUFI04G16490,
ORUFI04G16500, ORUFI04G16510, ORUFI04G16530, ORUFI04G16540, ORUFI04G16550, ORUFI04G16560, ORUFI04G16620, ORUFI04G16630, ORUFI04G16640, ORUFI04G16730, ORUFI04G16760, ORUFI04G16780, ORUFI04G16830, ORUFI04G16910, ORUFI04G16920, ORUFI04G16970, ORUFI04G16980, ORUFI04G17000, ORUFI04G17010, ORUFI04G17020, ORUFI04G17040, ORUFI04G17090, ORUFI04G17130, ORUFI04G17140, ORUFI04G17150,
ORUFI04G17160, ORUFI04G17170, ORUFI04G17180, ORUFI04G17190, ORUFI04G17210, ORUFI04G17230, ORUFI04G17250, ORUFI04G17320, ORUFI04G17340, ORUFI04G17350, ORUFI04G17360, ORUFI04G17390, ORUFI04G17420, ORUFI04G17460, ORUFI04G17480, ORUFI04G17490, ORUFI04G17510, ORUFI04G17520, ORUFI04G17540, ORUFI04G17550, ORUFI04G17570, ORUFI04G17590, ORUFI04G17600, ORUFI04G17650, ORUFI04G17660,
ORUFI04G17670, ORUFI04G17710, ORUFI04G17830, ORUFI04G17840, ORUFI04G17880, ORUFI04G17890, ORUFI04G17900, ORUFI04G17910, ORUFI04G17920, ORUFI04G17950, ORUFI04G17990, ORUFI04G18000, ORUFI04G18060, ORUFI04G18070, ORUFI04G18100, ORUFI04G18150, ORUFI04G18160, ORUFI04G18170, ORUFI04G18190, ORUFI04G18200, ORUFI04G18210, ORUFI04G18240, ORUFI04G18250, ORUFI04G18270, ORUFI04G18290,
ORUFI04G18300, ORUFI04G18310, ORUFI04G18320, ORUFI04G18340, ORUFI04G18380, ORUFI04G18390, ORUFI04G18400, ORUFI04G18420, ORUFI04G18430, ORUFI04G18470, ORUFI04G18490, ORUFI04G18530, ORUFI04G18550, ORUFI04G18570, ORUFI04G18620, ORUFI04G18630, ORUFI04G18740, ORUFI04G18870, ORUFI04G18890, ORUFI04G18900, ORUFI04G18910, ORUFI04G18930, ORUFI04G18960, ORUFI04G18980, ORUFI04G19000,
ORUFI04G19030, ORUFI04G19060, ORUFI04G19070, ORUFI04G19100, ORUFI04G19110, ORUFI04G19140, ORUFI04G19150, ORUFI04G19250, ORUFI04G19290, ORUFI04G19300, ORUFI04G19340, ORUFI04G19360, ORUFI04G19370, ORUFI04G19400, ORUFI04G19420, ORUFI04G19460, ORUFI04G19470, ORUFI04G19480, ORUFI04G19500, ORUFI04G19510, ORUFI04G19530, ORUFI04G19540, ORUFI04G19550, ORUFI04G19560, ORUFI04G19580,
ORUFI04G19610, ORUFI04G19650, ORUFI04G19660, ORUFI04G19680, ORUFI04G19690, ORUFI04G19710, ORUFI04G19720, ORUFI04G19730, ORUFI04G19740, ORUFI04G19770, ORUFI04G19780, ORUFI04G19790, ORUFI04G19810, ORUFI04G19820, ORUFI04G19840, ORUFI04G19860, ORUFI04G19870, ORUFI04G19890, ORUFI04G19900, ORUFI04G19910, ORUFI04G19920, ORUFI04G19950, ORUFI04G19980, ORUFI04G20010, ORUFI04G20040,
ORUFI04G20050, ORUFI04G20060, ORUFI04G20070, ORUFI04G20100, ORUFI04G20110, ORUFI04G20120, ORUFI04G20130, ORUFI04G20140, ORUFI04G20180, ORUFI04G20190, ORUFI04G20220, ORUFI04G20230, ORUFI04G20240, ORUFI04G20290, ORUFI04G20300, ORUFI04G20350, ORUFI04G20360, ORUFI04G20370, ORUFI04G20390, ORUFI04G20430, ORUFI04G20450, ORUFI04G20460, ORUFI04G20490, ORUFI04G20500, ORUFI04G20510,
ORUFI04G20660, ORUFI04G20690, ORUFI04G20740, ORUFI04G20760, ORUFI04G20810, ORUFI04G20850, ORUFI04G20870, ORUFI04G20930, ORUFI04G20960, ORUFI04G20970, ORUFI04G20980, ORUFI04G20990, ORUFI04G21000, ORUFI04G21030, ORUFI04G21050, ORUFI04G21060, ORUFI04G21090, ORUFI04G21120, ORUFI04G21140, ORUFI04G21160, ORUFI04G21180, ORUFI04G21280, ORUFI04G21290, ORUFI04G21350, ORUFI04G21360,
ORUFI04G21470, ORUFI04G21490, ORUFI04G21540, ORUFI04G21570, ORUFI04G21600, ORUFI04G21620, ORUFI04G21660, ORUFI04G21680, ORUFI04G21690, ORUFI04G21710, ORUFI04G21730, ORUFI04G21760, ORUFI04G21770, ORUFI04G21860, ORUFI04G21880, ORUFI04G21930, ORUFI04G21990, ORUFI04G22010, ORUFI04G22060, ORUFI04G22070, ORUFI04G22080, ORUFI04G22140, ORUFI04G22150, ORUFI04G22180, ORUFI04G22200,
ORUFI04G22210, ORUFI04G22220, ORUFI04G22230, ORUFI04G22250, ORUFI04G22260, ORUFI04G22300, ORUFI04G22330, ORUFI04G22340, ORUFI04G22360, ORUFI04G22370, ORUFI04G22450, ORUFI04G22460, ORUFI04G22480, ORUFI04G22540, ORUFI04G22560, ORUFI04G22570, ORUFI04G22610, ORUFI04G22620, ORUFI04G22660, ORUFI04G22690, ORUFI04G22700, ORUFI04G22750, ORUFI04G22780, ORUFI04G22790, ORUFI04G22800,
ORUFI04G22860, ORUFI04G22980, ORUFI04G23080, ORUFI04G23090, ORUFI04G23230, ORUFI04G23280, ORUFI04G23300, ORUFI04G23310, ORUFI04G23360, ORUFI04G23370, ORUFI04G23380, ORUFI04G23450, ORUFI04G23460, ORUFI04G23550, ORUFI04G23560, ORUFI04G23580, ORUFI04G23590, ORUFI04G23600, ORUFI04G23620, ORUFI04G23630, ORUFI04G23640, ORUFI04G23670, ORUFI04G23680, ORUFI04G23700, ORUFI04G23740,
ORUFI04G23870, ORUFI04G23880, ORUFI04G23910, ORUFI04G23940, ORUFI04G24020, ORUFI04G24030, ORUFI04G24120, ORUFI04G24130, ORUFI04G24140, ORUFI04G24160, ORUFI04G24210, ORUFI04G24220, ORUFI04G24240, ORUFI04G24280, ORUFI04G24300, ORUFI04G24380, ORUFI04G24390, ORUFI04G24430, ORUFI04G24440, ORUFI04G24560, ORUFI04G24570, ORUFI04G24600, ORUFI04G24760, ORUFI04G24770, ORUFI04G24790,
ORUFI04G24800, ORUFI04G24830, ORUFI04G24850, ORUFI04G24880, ORUFI04G24890, ORUFI04G24900, ORUFI04G24970, ORUFI04G25000, ORUFI04G25030, ORUFI04G25050, ORUFI04G25060, ORUFI04G25080, ORUFI04G25100, ORUFI04G25110, ORUFI04G25150, ORUFI04G25160, ORUFI04G25180, ORUFI04G25270, ORUFI04G25280, ORUFI04G25300, ORUFI04G25360, ORUFI04G25370, ORUFI04G25380, ORUFI04G25390, ORUFI04G25400,
ORUFI04G25410, ORUFI04G25430, ORUFI04G25460, ORUFI04G25510, ORUFI04G25600, ORUFI04G25610, ORUFI04G25630, ORUFI04G25640, ORUFI04G25700, ORUFI04G25750, ORUFI04G25760, ORUFI04G25820, ORUFI04G25870, ORUFI04G25900, ORUFI04G25910, ORUFI04G25920, ORUFI04G26030, ORUFI04G26050, ORUFI04G26080, ORUFI04G26110, ORUFI04G26120, ORUFI04G26130, ORUFI04G26150, ORUFI04G26160, ORUFI04G26210,
ORUFI04G26240, ORUFI04G26270, ORUFI04G26290, ORUFI04G26300, ORUFI04G26310, ORUFI04G26350, ORUFI04G26360, ORUFI04G26370, ORUFI04G26380, ORUFI04G26420, ORUFI04G26440, ORUFI04G26450, ORUFI04G26480, ORUFI04G26510, ORUFI04G26520, ORUFI04G26580, ORUFI04G26640, ORUFI04G26650, ORUFI04G26670, ORUFI04G26690, ORUFI04G26700, ORUFI04G26750, ORUFI04G26770, ORUFI04G26820, ORUFI04G26870,
ORUFI04G26910, ORUFI04G26930, ORUFI04G26940, ORUFI04G26960, ORUFI04G27010, ORUFI04G27030, ORUFI04G27080, ORUFI04G27090, ORUFI04G27100, ORUFI04G27110, ORUFI04G27120, ORUFI04G27150, ORUFI04G27170, ORUFI04G27240, ORUFI04G27440, ORUFI04G27450, ORUFI04G27460, ORUFI04G27580, ORUFI04G27590, ORUFI04G27620, ORUFI04G27630, ORUFI04G27650, ORUFI04G27680, ORUFI04G27730, ORUFI04G27750,
ORUFI04G27810, ORUFI04G27840, ORUFI04G27860, ORUFI04G27870, ORUFI04G27880, ORUFI04G27910, ORUFI04G28000, ORUFI04G28030, ORUFI04G28040, ORUFI04G28070, ORUFI04G28120, ORUFI04G28130, ORUFI04G28160, ORUFI04G28170, ORUFI04G28210, ORUFI04G28220, ORUFI04G28290, ORUFI04G28300, ORUFI04G28330, ORUFI04G28340, ORUFI04G28360, ORUFI04G28370, ORUFI04G28390, ORUFI04G28420, ORUFI04G28450,
ORUFI04G28530, ORUFI04G28540, ORUFI04G28560, ORUFI04G28570, ORUFI04G28580, ORUFI04G28610, ORUFI04G28660, ORUFI04G28690, ORUFI04G28750, ORUFI04G28760, ORUFI04G28770, ORUFI04G28780, ORUFI04G28830, ORUFI04G28860, ORUFI04G28870, ORUFI04G28910, ORUFI04G28930, ORUFI04G28950, ORUFI04G29000, ORUFI04G29040, ORUFI04G29070, ORUFI04G29090, ORUFI04G29150, ORUFI04G29160, ORUFI04G29170,
ORUFI04G29210, ORUFI04G29220, ORUFI04G29230, ORUFI04G29240, ORUFI04G29260, ORUFI04G29270, ORUFI04G29300, ORUFI04G29320, ORUFI04G29330, ORUFI04G29360, ORUFI04G29380, ORUFI04G29450, ORUFI04G29460, ORUFI04G29470, ORUFI04G29490, ORUFI04G29550, ORUFI04G29650, ORUFI04G29680, ORUFI04G29690, ORUFI04G29700, ORUFI04G29710, ORUFI04G29740, ORUFI04G29760, ORUFI04G29770, ORUFI04G29780,
ORUFI04G29820, ORUFI04G29830, ORUFI04G29840, ORUFI04G29850, ORUFI04G29910, ORUFI04G29920, ORUFI04G29930, ORUFI04G29990, ORUFI04G30020, ORUFI04G30040, ORUFI04G30050, ORUFI04G30060, ORUFI04G30080, ORUFI04G30110, ORUFI04G30130, ORUFI04G30150, ORUFI04G30180, ORUFI04G30200, ORUFI04G30220, ORUFI04G30230, ORUFI04G30280, ORUFI04G30320, ORUFI04G30370, ORUFI04G30390, ORUFI04G30440,
ORUFI04G30450, ORUFI04G30490, ORUFI04G30500, ORUFI04G30530, ORUFI04G30540, ORUFI04G30550, ORUFI04G30570, ORUFI04G30590, ORUFI04G30600, ORUFI04G30640, ORUFI04G30650, ORUFI04G30670, ORUFI04G30680, ORUFI04G30700, ORUFI04G30720, ORUFI04G30730, ORUFI04G30740, ORUFI04G30750, ORUFI04G30770, ORUFI04G30800, ORUFI04G30820, ORUFI04G30850, ORUFI04G30870, ORUFI04G30940, ORUFI04G30970,
ORUFI04G30990, ORUFI04G31000, ORUFI04G31020, ORUFI04G31030, ORUFI04G31040, ORUFI04G31060, ORUFI04G31070, ORUFI04G31090, ORUFI04G31100, ORUFI04G31130, ORUFI04G31150, ORUFI04G31190, ORUFI04G31200, ORUFI04G31210, ORUFI04G31220, ORUFI04G31240, ORUFI04G31250, ORUFI04G31280, ORUFI04G31290, ORUFI04G31310, ORUFI04G31320, ORUFI04G31340, ORUFI04G31360, ORUFI04G31370, ORUFI04G31390,
ORUFI04G31410, ORUFI04G31470, ORUFI04G31500, ORUFI04G31510, ORUFI04G31540, ORUFI04G31550, ORUFI04G31560, ORUFI04G31600, ORUFI04G31610, ORUFI04G31640, ORUFI04G31650, ORUFI04G31660, ORUFI04G31700, ORUFI04G31720, ORUFI04G31740, ORUFI04G31750, ORUFI04G31770, ORUFI04G31790, ORUFI04G31860, ORUFI04G31890, ORUFI04G31910, ORUFI04G31920, ORUFI04G31940, ORUFI04G31950, ORUFI04G31970,
ORUFI04G32020, ORUFI04G32030, ORUFI04G32040, ORUFI04G32050, ORUFI04G32080, ORUFI04G32090, ORUFI04G32100, ORUFI04G32110, ORUFI04G32120, ORUFI04G32140, ORUFI04G32170, ORUFI04G32240, ORUFI04G32250, ORUFI04G32300, ORUFI04G32340, ORUFI04G32360, ORUFI04G32440, ORUFI04G32470, ORUFI04G32480, ORUFI04G32520, ORUFI04G32560, ORUFI04G32570, ORUFI04G32580, ORUFI04G32600, ORUFI04G32620,
ORUFI04G32670, ORUFI05G00020, ORUFI05G00070, ORUFI05G00120, ORUFI05G00150, ORUFI05G00170, ORUFI05G00210, ORUFI05G00250, ORUFI05G00270, ORUFI05G00280, ORUFI05G00320, ORUFI05G00330, ORUFI05G00350, ORUFI05G00370, ORUFI05G00390, ORUFI05G00430, ORUFI05G00450, ORUFI05G00510, ORUFI05G00590, ORUFI05G00630, ORUFI05G00640, ORUFI05G00650, ORUFI05G00660, ORUFI05G00670, ORUFI05G00680,
ORUFI05G00690, ORUFI05G00700, ORUFI05G00750, ORUFI05G00780, ORUFI05G00800, ORUFI05G00810, ORUFI05G00830, ORUFI05G00850, ORUFI05G00870, ORUFI05G00880, ORUFI05G00920, ORUFI05G00930, ORUFI05G00940, ORUFI05G00950, ORUFI05G00980, ORUFI05G01010, ORUFI05G01020, ORUFI05G01080, ORUFI05G01090, ORUFI05G01110, ORUFI05G01130, ORUFI05G01140, ORUFI05G01170, ORUFI05G01180, ORUFI05G01200,
ORUFI05G01210, ORUFI05G01220, ORUFI05G01230, ORUFI05G01260, ORUFI05G01270, ORUFI05G01280, ORUFI05G01290, ORUFI05G01340, ORUFI05G01350, ORUFI05G01360, ORUFI05G01400, ORUFI05G01410, ORUFI05G01470, ORUFI05G01480, ORUFI05G01500, ORUFI05G01520, ORUFI05G01540, ORUFI05G01580, ORUFI05G01600, ORUFI05G01610, ORUFI05G01640, ORUFI05G01650, ORUFI05G01690, ORUFI05G01740, ORUFI05G01750,
ORUFI05G01780, ORUFI05G01790, ORUFI05G01800, ORUFI05G01810, ORUFI05G01870, ORUFI05G01890, ORUFI05G01900, ORUFI05G01910, ORUFI05G01930, ORUFI05G01940, ORUFI05G01950, ORUFI05G01970, ORUFI05G01980, ORUFI05G01990, ORUFI05G02000, ORUFI05G02030, ORUFI05G02050, ORUFI05G02070, ORUFI05G02080, ORUFI05G02110, ORUFI05G02150, ORUFI05G02170, ORUFI05G02180, ORUFI05G02190, ORUFI05G02270,
ORUFI05G02310, ORUFI05G02330, ORUFI05G02340, ORUFI05G02370, ORUFI05G02400, ORUFI05G02420, ORUFI05G02440, ORUFI05G02460, ORUFI05G02500, ORUFI05G02590, ORUFI05G02610, ORUFI05G02670, ORUFI05G02690, ORUFI05G02710, ORUFI05G02740, ORUFI05G02760, ORUFI05G02770, ORUFI05G02780, ORUFI05G02800, ORUFI05G02810, ORUFI05G02830, ORUFI05G02840, ORUFI05G02870, ORUFI05G02900, ORUFI05G02910,
ORUFI05G02920, ORUFI05G02930, ORUFI05G02940, ORUFI05G02950, ORUFI05G03000, ORUFI05G03030, ORUFI05G03070, ORUFI05G03080, ORUFI05G03090, ORUFI05G03100, ORUFI05G03110, ORUFI05G03120, ORUFI05G03130, ORUFI05G03140, ORUFI05G03160, ORUFI05G03170, ORUFI05G03200, ORUFI05G03250, ORUFI05G03260, ORUFI05G03270, ORUFI05G03280, ORUFI05G03300, ORUFI05G03320, ORUFI05G03330, ORUFI05G03360,
ORUFI05G03370, ORUFI05G03380, ORUFI05G03390, ORUFI05G03410, ORUFI05G03420, ORUFI05G03430, ORUFI05G03450, ORUFI05G03490, ORUFI05G03510, ORUFI05G03520, ORUFI05G03530, ORUFI05G03570, ORUFI05G03580, ORUFI05G03590, ORUFI05G03600, ORUFI05G03610, ORUFI05G03620, ORUFI05G03630, ORUFI05G03660, ORUFI05G03670, ORUFI05G03680, ORUFI05G03710, ORUFI05G03720, ORUFI05G03740, ORUFI05G03760,
ORUFI05G03770, ORUFI05G03790, ORUFI05G03800, ORUFI05G03810, ORUFI05G03830, ORUFI05G03840, ORUFI05G03850, ORUFI05G03920, ORUFI05G03930, ORUFI05G03940, ORUFI05G03950, ORUFI05G03960, ORUFI05G04050, ORUFI05G04060, ORUFI05G04070, ORUFI05G04080, ORUFI05G04090, ORUFI05G04100, ORUFI05G04110, ORUFI05G04130, ORUFI05G04160, ORUFI05G04170, ORUFI05G04190, ORUFI05G04210, ORUFI05G04230,
ORUFI05G04240, ORUFI05G04250, ORUFI05G04280, ORUFI05G04300, ORUFI05G04320, ORUFI05G04360, ORUFI05G04370, ORUFI05G04400, ORUFI05G04440, ORUFI05G04460, ORUFI05G04560, ORUFI05G04590, ORUFI05G04600, ORUFI05G04610, ORUFI05G04620, ORUFI05G04630, ORUFI05G04660, ORUFI05G04680, ORUFI05G04730, ORUFI05G04770, ORUFI05G04780, ORUFI05G04860, ORUFI05G04870, ORUFI05G04900, ORUFI05G04960,
ORUFI05G04970, ORUFI05G04980, ORUFI05G05000, ORUFI05G05020, ORUFI05G05040, ORUFI05G05080, ORUFI05G05090, ORUFI05G05100, ORUFI05G05110, ORUFI05G05130, ORUFI05G05140, ORUFI05G05180, ORUFI05G05190, ORUFI05G05240, ORUFI05G05250, ORUFI05G05270, ORUFI05G05300, ORUFI05G05320, ORUFI05G05360, ORUFI05G05370, ORUFI05G05380, ORUFI05G05410, ORUFI05G05420, ORUFI05G05430, ORUFI05G05440,
ORUFI05G05460, ORUFI05G05470, ORUFI05G05510, ORUFI05G05580, ORUFI05G05590, ORUFI05G05610, ORUFI05G05620, ORUFI05G05630, ORUFI05G05640, ORUFI05G05650, ORUFI05G05670, ORUFI05G05680, ORUFI05G05710, ORUFI05G05730, ORUFI05G05750, ORUFI05G05770, ORUFI05G05780, ORUFI05G05790, ORUFI05G05800, ORUFI05G05810, ORUFI05G05870, ORUFI05G05910, ORUFI05G05930, ORUFI05G05960, ORUFI05G05970,
ORUFI05G05980, ORUFI05G06010, ORUFI05G06050, ORUFI05G06060, ORUFI05G06070, ORUFI05G06110, ORUFI05G06130, ORUFI05G06160, ORUFI05G06210, ORUFI05G06220, ORUFI05G06230, ORUFI05G06270, ORUFI05G06290, ORUFI05G06300, ORUFI05G06310, ORUFI05G06320, ORUFI05G06350, ORUFI05G06360, ORUFI05G06380, ORUFI05G06420, ORUFI05G06430, ORUFI05G06440, ORUFI05G06450, ORUFI05G06540, ORUFI05G06560,
ORUFI05G06590, ORUFI05G06640, ORUFI05G06650, ORUFI05G06690, ORUFI05G06700, ORUFI05G06720, ORUFI05G06810, ORUFI05G06840, ORUFI05G06850, ORUFI05G06860, ORUFI05G06870, ORUFI05G06880, ORUFI05G06900, ORUFI05G06920, ORUFI05G06940, ORUFI05G06970, ORUFI05G06980, ORUFI05G06990, ORUFI05G07020, ORUFI05G07060, ORUFI05G07070, ORUFI05G07080, ORUFI05G07090, ORUFI05G07130, ORUFI05G07150,
ORUFI05G07270, ORUFI05G07280, ORUFI05G07300, ORUFI05G07310, ORUFI05G07320, ORUFI05G07350, ORUFI05G07370, ORUFI05G07380, ORUFI05G07410, ORUFI05G07480, ORUFI05G07490, ORUFI05G07500, ORUFI05G07530, ORUFI05G07540, ORUFI05G07550, ORUFI05G07560, ORUFI05G07570, ORUFI05G07620, ORUFI05G07630, ORUFI05G07640, ORUFI05G07720, ORUFI05G07740, ORUFI05G07770, ORUFI05G07780, ORUFI05G07830,
ORUFI05G07860, ORUFI05G08010, ORUFI05G08090, ORUFI05G08100, ORUFI05G08130, ORUFI05G08140, ORUFI05G08160, ORUFI05G08170, ORUFI05G08180, ORUFI05G08210, ORUFI05G08220, ORUFI05G08230, ORUFI05G08300, ORUFI05G08340, ORUFI05G08410, ORUFI05G08440, ORUFI05G08470, ORUFI05G08480, ORUFI05G08500, ORUFI05G08520, ORUFI05G08530, ORUFI05G08560, ORUFI05G08600, ORUFI05G08640, ORUFI05G08710,
ORUFI05G08720, ORUFI05G08730, ORUFI05G08740, ORUFI05G08790, ORUFI05G08830, ORUFI05G08920, ORUFI05G08930, ORUFI05G08970, ORUFI05G08980, ORUFI05G09000, ORUFI05G09060, ORUFI05G09120, ORUFI05G09160, ORUFI05G09180, ORUFI05G09190, ORUFI05G09210, ORUFI05G09270, ORUFI05G09290, ORUFI05G09310, ORUFI05G09320, ORUFI05G09330, ORUFI05G09370, ORUFI05G09410, ORUFI05G09430, ORUFI05G09450,
ORUFI05G09490, ORUFI05G09570, ORUFI05G09580, ORUFI05G09620, ORUFI05G09630, ORUFI05G09640, ORUFI05G09770, ORUFI05G09880, ORUFI05G09900, ORUFI05G09940, ORUFI05G10040, ORUFI05G10060, ORUFI05G10090, ORUFI05G10100, ORUFI05G10110, ORUFI05G10140, ORUFI05G10160, ORUFI05G10170, ORUFI05G10180, ORUFI05G10210, ORUFI05G10230, ORUFI05G10250, ORUFI05G10300, ORUFI05G10320, ORUFI05G10330,
ORUFI05G10340, ORUFI05G10380, ORUFI05G10410, ORUFI05G10420, ORUFI05G10460, ORUFI05G10490, ORUFI05G10550, ORUFI05G10600, ORUFI05G10610, ORUFI05G10640, ORUFI05G10730, ORUFI05G10740, ORUFI05G10760, ORUFI05G10810, ORUFI05G10860, ORUFI05G10890, ORUFI05G10950, ORUFI05G10990, ORUFI05G11030, ORUFI05G11040, ORUFI05G11060, ORUFI05G11090, ORUFI05G11100, ORUFI05G11190, ORUFI05G11200,
ORUFI05G11230, ORUFI05G11250, ORUFI05G11280, ORUFI05G11390, ORUFI05G11400, ORUFI05G11520, ORUFI05G11530, ORUFI05G11590, ORUFI05G11610, ORUFI05G11640, ORUFI05G11660, ORUFI05G11680, ORUFI05G11690, ORUFI05G11700, ORUFI05G11790, ORUFI05G11810, ORUFI05G11840, ORUFI05G11850, ORUFI05G11860, ORUFI05G11880, ORUFI05G11900, ORUFI05G11920, ORUFI05G11960, ORUFI05G12010, ORUFI05G12030,
ORUFI05G12040, ORUFI05G12050, ORUFI05G12080, ORUFI05G12110, ORUFI05G12160, ORUFI05G12210, ORUFI05G12240, ORUFI05G12290, ORUFI05G12300, ORUFI05G12330, ORUFI05G12340, ORUFI05G12410, ORUFI05G12420, ORUFI05G12430, ORUFI05G12440, ORUFI05G12450, ORUFI05G12490, ORUFI05G12500, ORUFI05G12540, ORUFI05G12570, ORUFI05G12580, ORUFI05G12630, ORUFI05G12640, ORUFI05G12660, ORUFI05G12680,
ORUFI05G12720, ORUFI05G12730, ORUFI05G12770, ORUFI05G12780, ORUFI05G12790, ORUFI05G12800, ORUFI05G12840, ORUFI05G12850, ORUFI05G12900, ORUFI05G12970, ORUFI05G13070, ORUFI05G13090, ORUFI05G13140, ORUFI05G13200, ORUFI05G13250, ORUFI05G13260, ORUFI05G13270, ORUFI05G13340, ORUFI05G13360, ORUFI05G13390, ORUFI05G13440, ORUFI05G13450, ORUFI05G13500, ORUFI05G13560, ORUFI05G13580,
ORUFI05G13590, ORUFI05G13610, ORUFI05G13630, ORUFI05G13640, ORUFI05G13660, ORUFI05G13670, ORUFI05G13680, ORUFI05G13700, ORUFI05G13730, ORUFI05G13740, ORUFI05G13760, ORUFI05G13810, ORUFI05G13850, ORUFI05G13870, ORUFI05G13880, ORUFI05G13900, ORUFI05G13930, ORUFI05G13940, ORUFI05G13950, ORUFI05G14000, ORUFI05G14020, ORUFI05G14050, ORUFI05G14080, ORUFI05G14110, ORUFI05G14120,
ORUFI05G14150, ORUFI05G14160, ORUFI05G14180, ORUFI05G14190, ORUFI05G14210, ORUFI05G14250, ORUFI05G14260, ORUFI05G14270, ORUFI05G14280, ORUFI05G14330, ORUFI05G14350, ORUFI05G14370, ORUFI05G14390, ORUFI05G14400, ORUFI05G14410, ORUFI05G14430, ORUFI05G14490, ORUFI05G14500, ORUFI05G14510, ORUFI05G14520, ORUFI05G14550, ORUFI05G14560, ORUFI05G14590, ORUFI05G14600, ORUFI05G14640,
ORUFI05G14650, ORUFI05G14670, ORUFI05G14700, ORUFI05G14720, ORUFI05G14760, ORUFI05G14770, ORUFI05G14780, ORUFI05G14810, ORUFI05G14830, ORUFI05G14860, ORUFI05G14880, ORUFI05G14890, ORUFI05G14900, ORUFI05G14920, ORUFI05G14940, ORUFI05G14960, ORUFI05G15000, ORUFI05G15010, ORUFI05G15040, ORUFI05G15050, ORUFI05G15080, ORUFI05G15140, ORUFI05G15170, ORUFI05G15180, ORUFI05G15200,
ORUFI05G15210, ORUFI05G15240, ORUFI05G15270, ORUFI05G15280, ORUFI05G15290, ORUFI05G15300, ORUFI05G15340, ORUFI05G15350, ORUFI05G15370, ORUFI05G15380, ORUFI05G15390, ORUFI05G15410, ORUFI05G15420, ORUFI05G15440, ORUFI05G15500, ORUFI05G15510, ORUFI05G15530, ORUFI05G15570, ORUFI05G15580, ORUFI05G15590, ORUFI05G15600, ORUFI05G15610, ORUFI05G15640, ORUFI05G15650, ORUFI05G15680,
ORUFI05G15690, ORUFI05G15700, ORUFI05G15710, ORUFI05G15720, ORUFI05G15740, ORUFI05G15780, ORUFI05G15790, ORUFI05G15800, ORUFI05G15820, ORUFI05G15860, ORUFI05G15880, ORUFI05G15890, ORUFI05G15950, ORUFI05G15960, ORUFI05G15970, ORUFI05G15980, ORUFI05G15990, ORUFI05G16040, ORUFI05G16060, ORUFI05G16070, ORUFI05G16140, ORUFI05G16160, ORUFI05G16170, ORUFI05G16190, ORUFI05G16230,
ORUFI05G16270, ORUFI05G16290, ORUFI05G16360, ORUFI05G16400, ORUFI05G16410, ORUFI05G16480, ORUFI05G16490, ORUFI05G16500, ORUFI05G16550, ORUFI05G16580, ORUFI05G16590, ORUFI05G16600, ORUFI05G16660, ORUFI05G16680, ORUFI05G16710, ORUFI05G16720, ORUFI05G16730, ORUFI05G16760, ORUFI05G16770, ORUFI05G16800, ORUFI05G16850, ORUFI05G16880, ORUFI05G16930, ORUFI05G16940, ORUFI05G16960
